(R)-pantothenate biosynthesis in Pseudomyxococcus hansupus

Class: Cofactor biosynthesis. Proteins placed by automatic annotation (unreviewed entries).

Sub-pathway: (R)-pantoate from 3-methyl-2-oxobutanoate
Step 1 of 2: 3-methyl-2-oxobutanoate hydroxymethyltransferase (EC 2.1.2.11). Genes: panB (A176_004945, A0A0H4X2H0)
  (6R)-5,10-methylene-5,6,7,8-tetrahydrofolate + 3-methyl-2-oxobutanoate + H2O = 2-dehydropantoate + (6S)-5,6,7,8-tetrahydrofolate [RHEA:11824]
Step 2 of 2: 2-dehydropantoate 2-reductase (EC 1.1.1.169). Genes: A176_003889 (A0A0H4XFL1)
  (R)-pantoate + NADP(+) = 2-dehydropantoate + NADPH + H(+) [RHEA:16233]

Sub-pathway: beta-alanine from L-aspartate
Step 1 of 1: aspartate 1-decarboxylase (EC 4.1.1.11). Genes: panD (A176_007729, A0A0H4XR15)
  L-aspartate + H(+) = beta-alanine + CO2 [RHEA:19497]

Sub-pathway: (R)-pantothenate from (R)-pantoate and beta-alanine
Step 1 of 1: pantoate--beta-alanine ligase (AMP-forming) (EC 6.3.2.1). Genes: panC (A176_004944, A0A0H4XIH1)
  (R)-pantoate + beta-alanine + ATP = (R)-pantothenate + AMP + diphosphate + H(+) [RHEA:10912]
